S-adenosyl-L-methionine biosynthesis in Bordetella genomosp. 5

Class: Amino-acid biosynthesis. Proteins placed by automatic annotation (unreviewed entries).

Sub-pathway: S-adenosyl-L-methionine from L-methionine
Step 1 of 1: methionine adenosyltransferase (EC 2.5.1.6). Genes: metK (CAL25_00005, A0A261TYT6)
  L-methionine + ATP + H2O = S-adenosyl-L-methionine + phosphate + diphosphate [RHEA:21080]
